Organism: Rattus norvegicus (translated from human by orthology)
Evidence: text mining, prediction, high-throughput screens or automatic expansion of pathway diagrams; not curated as such by hand

Text-mined or predicted regulation:
[this gene product] induces transcription of [this gene product] [ExTRI; PMID 15893977, 19171877, 20519628, 20676125, 23285212]
A0A8I6APH7 induces transcription of [this gene product] [ExTRI, GEREDB; PMID 12609830, 20519628]
A6HTZ6 induces transcription of [this gene product] [ExTRI; PMID 15994290]
Etv2 induces transcription of [this gene product] [ExTRI; PMID 22628281]
Fli1 induces transcription of [this gene product] [ARACNe-GTEx, ExTRI, ReMap, DoRothEA confidence C; PMID 20676125]
Spi1 induces transcription of [this gene product] [GEREDB, ReMap, DoRothEA confidence D; PMID 17361224]
Tcf3 induces transcription of [this gene product] [ExTRI; PMID 20519628]
Tef (Thyrotroph embryonic factor) induces transcription of [this gene product] [GEREDB; PMID 12609830]
Transcription factors without a cited paper, each regulates transcription of [this gene product]: A0A0G2K331, A0A8I6AEB9, A6HJ62, Adnp, Atf7, Foxj2, Foxk2, Hinfp, Ikzf1, Irf9, Meis1, Nfe2, Nr4a1, Q6MG87, Tcf7, Znf24 [ReMap, DoRothEA confidence D]; A0A8I5ZMQ8, A6KC47, Egr1, Esr1, Fos [PAZAR, DoRothEA confidence D]; Bhlhe40, Cebpb, Ep300, Jun, Jund, Rxra [ENCODE-distal]; Gata1 [ENCODE-proximal, ReMap, DoRothEA confidence D]; Gata2 [ARACNe-GTEx, PAZAR, DoRothEA confidence D]; Lyl1 [ARACNe-GTEx, ReMap, DoRothEA confidence C]

Target: Lmo2
Identifier: A0A0G2K3R4